Organism: Rattus norvegicus (translated from human by orthology)
Evidence: text mining, prediction, high-throughput screens or automatic expansion of pathway diagrams; not curated as such by hand

Text-mined or predicted regulation:
Transcription factors without a cited paper, each regulates transcription of [this gene product]: A0A8I5ZMQ8, A6IHU9, Egr1, Esr1, Ets1, Fos, Foxa1, Gata2, Gata3, Hnf4a, Prdm14, Runx1, Spi1, Tal1, Tfap2c, Zfp263 [PAZAR, DoRothEA confidence D]; A6HID6, A6JX14, Atf4, Eomes, Hhex, Lef1, Nr2f6, Onecut1, Rxra, Smad3, Smad4, Sox11 [ReMap, DoRothEA confidence D]; A6ILF7, B0BMU5 [HOCOMOCO, ReMap, DoRothEA confidence C]; Ep300, Trim28 [ENCODE-proximal]; Tp53 [PAZAR, ReMap, DoRothEA confidence B]

Target: Gpc6
Identifier: A0A8I6A609